Asparagine biosynthesis in Pigmentiphaga H8

Genome GCF_003854895.1 (Betaproteobacteria); 1 of 2 orthologous groups present.

- AsnB, Asparagine synthetase B (glutamine-hydrolyzing) (COG0367; EC 6.3.5.4): EGT29_RS04965 (WP_124687974.1, 610 aa)
Not found in this genome: AsnA (COG2502)
